L-asparagine biosynthesis in Neobittarella massiliensis (ex Bilen et al. 2018)

Class: Amino-acid biosynthesis. Proteins placed by automatic annotation (unreviewed entries).

Sub-pathway: L-asparagine from L-aspartate (ammonia route)
Step 1 of 1: aspartate--ammonia ligase (EC 6.3.1.1). Genes: asnA (H8K20_00545, A0A8J6IN16)
  L-aspartate + NH4(+) + ATP = L-asparagine + AMP + diphosphate + H(+) [RHEA:11372]
